MapMan bin: RNA processing > pre-RNA splicing > U2-type-intron-specific major spliceosome > U2 small nuclear ribonucleoprotein particle (snRNP) > splicing factor 3B complex > component SF3B7/SAP14b
Species: Zea mays
Database: MapMan bin assignment (MapMan store resource 537)
Identifier: 16.1.1.2.4.7
Parent bin: RNA processing > pre-RNA splicing > U2-type-intron-specific major spliceosome > U2 small nuclear ribonucleoprotein particle (snRNP) > splicing factor 3B complex

Genes assigned to this bin (2):
- LOC100286340 (uncharacterized LOC100286340)
- LOC100284771 (uncharacterized LOC100284771)
